Propanoate metabolism in Paraclostridium bifermentans MHMC 14
Subsystem of AGORA2 Paraclostridium bifermentans MHMC 14, a genome-scale metabolic model of Paraclostridium bifermentans MHMC 14, version 2.01. It holds 5 reactions and 5 genes.
Reactions are grouped by the subsystem they have in other AGORA2 strains.

1. Methylmalonyl-CoA mutase, EC 5.4.99.2
   Succinyl-CoA <-> (R)-methylmalonyl-CoA(5-)  (cytoplasm)
   Genes: Paraclostridium_bifermentans_MHMC_14__.RAST.CDS.1733

2. methylmalonyl-CoA epimerase, EC 5.1.99.1
   (R)-methylmalonyl-CoA(5-) <-> (S)-methylmalonyl-CoA(5-)  (cytoplasm)
   Genes: Paraclostridium_bifermentans_MHMC_14__.RAST.CDS.1736

3. 2-Oxobutanoate formate lyase, EC 2.3.1.54
   2-Oxobutanoate + Coenzyme A -> Formate + Propanoyl-CoA  (cytoplasm)
   Genes: Paraclostridium_bifermentans_MHMC_14__.RAST.CDS.57 or Paraclostridium_bifermentans_MHMC_14__.RAST.CDS.1085

4. Phosphate acetyltransferase, EC 2.3.1.8
   hydrogenphosphate + Propanoyl-CoA -> Coenzyme A + Propanoyl phosphate  (cytoplasm)

5. Propionate kinase, EC 2.7.2.1
   ADP + Propanoyl phosphate <-> ATP + Propionate  (cytoplasm)
   Genes: Paraclostridium_bifermentans_MHMC_14__.RAST.CDS.2185

Genes: Paraclostridium_bifermentans_MHMC_14__.RAST.CDS.1736, Paraclostridium_bifermentans_MHMC_14__.RAST.CDS.1733, Paraclostridium_bifermentans_MHMC_14__.RAST.CDS.57, Paraclostridium_bifermentans_MHMC_14__.RAST.CDS.1085, Paraclostridium_bifermentans_MHMC_14__.RAST.CDS.2185